XMP biosynthesis via salvage pathway in Limosilactobacillus secaliphilus

Class: Purine metabolism. Proteins placed by automatic annotation (unreviewed entries).

Sub-pathway: XMP from xanthine
Step 1 of 1: xanthine phosphoribosyltransferase (EC 2.4.2.22). Genes: xpt (IV45_GL000667, A0A0R2I0F8)
  XMP + diphosphate = xanthine + 5-phospho-alpha-D-ribose 1-diphosphate [RHEA:10800]
